Mannose type O-glycan biosynthesis - Cutaneotrichosporon cavernicola
KEGG pathway ccac00515
Organism: Cutaneotrichosporon cavernicola (Eukaryotes > Fungi > Basidiomycetes > Tremellomycetes)
The steps and any description are KEGG's general ones. This genome's genes are matched to them by orthology.
Class: Metabolism > Glycan biosynthesis and metabolism

Reactions
- Dolichyl phosphate D-mannose + [Protein]-L-serine => (Man)1 (Ser/Thr)1. Dolichyl phosphate D-mannose + [Protein]-L-serine <=> Dolichyl phosphate + G13027 (R07620, EC 2.4.1.109). Catalysed by dolichyl-phosphate-mannose-protein mannosyltransferase: PMT1 (CcaHIS019_0301730), PMT2 (CcaHIS019_0404720), PMT4 (CcaHIS019_0405040).
